Sphingolipid metabolism - Streptomyces peucetius subsp. caesius
KEGG pathway speu00600
Organism: Streptomyces peucetius subsp. caesius (Prokaryotes > Bacteria > Actinomycetota > Streptomyces)
Projected from a reference pathway through KEGG orthologs, so not all of it need apply to this organism.
Class: Metabolism > Lipid metabolism

Reactions
- N-Acylsphingosine => Sphingosine. N-Acylsphingosine + H2O <=> Fatty acid + Sphingosine (R01494, EC 3.5.1.23). Catalysed by neutral ceramidase: CGZ69_03550.
- Dihydroceramide => Sphinganine. Dihydroceramide + H2O <=> Fatty acid + Sphinganine (R06518, EC 3.5.1.23). Catalysed by neutral ceramidase: CGZ69_03550.
- Phytoceramide => Phytosphingosine. Phytoceramide + H2O <=> Fatty acid + Phytosphingosine (R06528, EC 3.5.1.23). Catalysed by neutral ceramidase: CGZ69_03550.
- Digalactosylceramide => Galactosylceramide. Digalactosylceramide + H2O <=> Galactosylceramide + D-Galactose (R04019, EC 3.2.1.22). Catalysed by alpha-galactosidase: CGZ69_01905.
- Gangliotriaosylceramide-II3 sulfate => Lactosylceramide sulfate. Gangliotriaosylceramide-II3 sulfate + H2O <=> Lactosylceramide sulfate + N-Acetyl-D-galactosamine (R12963, EC 3.2.1.52). Catalysed by hexosaminidase: CGZ69_12630, CGZ69_13265, CGZ69_21835.
- Globoside => alpha-D-Galactosyl-(1->4)-beta-D-galactosyl-(1->4)-beta-D-glucosyl-(1<->1)-ceramide. alpha-D-Galactosyl-(1->4)-beta-D-galactosyl-(1->4)-beta-D-glucosyl-(1<->1)-ceramide + N-Acetyl-D-galactosamine <=> Globoside + H2O (R04184, EC 3.2.1.52). Catalysed by hexosaminidase: CGZ69_12630, CGZ69_13265, CGZ69_21835.
- alpha-D-Galactosyl-(1->4)-beta-D-galactosyl-(1->4)-beta-D-glucosyl-(1<->1)-ceramide => Lactosylceramide. alpha-D-Galactosyl-(1->4)-beta-D-galactosyl-(1->4)-beta-D-glucosyl-(1<->1)-ceramide + H2O <=> D-Galactose + Lactosylceramide (R03618, EC 3.2.1.22). Catalysed by alpha-galactosidase: CGZ69_01905.
- N-Acetyl-D-galactosaminyl-(N-acetylneuraminyl)-D-galactosyl-D-glucosylceramide => GM3. N-Acetyl-D-galactosaminyl-(N-acetylneuraminyl)-D-galactosyl-D-glucosylceramide + H2O <=> GM3 + N-Acetyl-D-galactosamine (R04586, EC 3.2.1.52). Catalysed by hexosaminidase: CGZ69_12630, CGZ69_13265, CGZ69_21835.
- GA2 => Lactosylceramide. GA2 + H2O <=> Lactosylceramide + N-Acetyl-D-galactosamine (R03492, EC 3.2.1.52). Catalysed by hexosaminidase: CGZ69_12630, CGZ69_13265, CGZ69_21835.
